Organism: Actinoplanes friuliensis DSM 7358. Proteins placed by automatic annotation (unreviewed entries).

Sub-pathway: L-tryptophan from chorismate
Step 1 of 5: anthranilate synthase (EC 4.1.3.27). Genes: trpE (AFR_10290, U5VU59)
  chorismate + L-glutamine = anthranilate + pyruvate + L-glutamate + H(+) [RHEA:21732]
Step 2 of 5: anthranilate phosphoribosyltransferase (EC 2.4.2.18). Genes: trpD (AFR_09405, U5VWT2)
  N-(5-phospho-beta-D-ribosyl)anthranilate + diphosphate = 5-phospho-alpha-D-ribose 1-diphosphate + anthranilate [RHEA:11768]
Step 4 of 5: indole-3-glycerol-phosphate synthase (EC 4.1.1.48). Genes: trpC (AFR_10305, U5VX94)
  1-(2-carboxyphenylamino)-1-deoxy-D-ribulose 5-phosphate + H(+) = (1S,2R)-1-C-(indol-3-yl)glycerol 3-phosphate + CO2 + H2O [RHEA:23476]
Step 5 of 5: tryptophan synthase (EC 4.2.1.20). Genes: trpA (AFR_10315, U5VU65), trpB (AFR_16135, U5VXA6), trpB (AFR_10310, U5VXG1), trpA (AFR_20255, U5VZA5), trpB (AFR_20260, U5VZK5)
  (1S,2R)-1-C-(indol-3-yl)glycerol 3-phosphate + L-serine = D-glyceraldehyde 3-phosphate + L-tryptophan + H2O [RHEA:10532]

Pathway: L-tryptophan biosynthesis (amino-acid biosynthesis) in Actinoplanes friuliensis DSM 7358.
